FAD biosynthesis in Lysobacter daejeonensis GH1-9

Class: Cofactor biosynthesis. Proteins placed by automatic annotation (unreviewed entries).

Sub-pathway: FAD from FMN
Step 1 of 1: FAD synthase (EC 2.7.7.2); riboflavin kinase (EC 2.7.1.26). Genes: N800_10990 (A0A0A0F402)
  FMN + ATP + H(+) = FAD + diphosphate [RHEA:17237]
  riboflavin + ATP = FMN + ADP + H(+) [RHEA:14357]
